# RNA biosynthesis > organelle machinery > RNA polymerase activities > plastid-encoded RNA polymerase (PEP) complex > regulatory co-factor components > component TAC16

Organism: Glycine max
Source: MapMan bin assignment (PLAZA 5.0)

Genes assigned to this bin (2):
- LOC100790239 (protein PLASTID TRANSCRIPTIONALLY ACTIVE 16, chloroplastic)
- LOC100801140 (protein PLASTID TRANSCRIPTIONALLY ACTIVE 16, chloroplastic)

Identifier: 15.6.1.2.3.6
Parent bin: RNA biosynthesis > organelle machinery > RNA polymerase activities > plastid-encoded RNA polymerase (PEP) complex > regulatory co-factor components
